N-acetylneuraminate degradation in Vagococcus lutrae LBD1

Class: Amino-sugar metabolism. Proteins placed by automatic annotation (unreviewed entries).

Sub-pathway: D-fructose 6-phosphate from N-acetylneuraminate
Step 3 of 5: N-acylglucosamine-6-phosphate 2-epimerase (EC 5.1.3.9). Genes: nanE (T233_00441, V6Q5P3)
  an N-acyl-D-glucosamine 6-phosphate = an N-acyl-D-mannosamine 6-phosphate [RHEA:23932]
Step 5 of 5: glucosamine-6-phosphate deaminase (EC 3.5.99.6). Genes: nagB (T233_00025, V6Q6K1)
  alpha-D-glucosamine 6-phosphate + H2O = beta-D-fructose 6-phosphate + NH4(+) [RHEA:12172]
